L-arabinose degradation via L-ribulose in Amycolatopsis saalfeldensis

Class: Carbohydrate degradation. Proteins placed by automatic annotation (unreviewed entries).

Sub-pathway: D-xylulose 5-phosphate from L-arabinose (bacterial route)
Step 1 of 3: L-arabinose isomerase (EC 5.3.1.4). Genes: araA (SAMN04489732_102349, A0A1H8SYD1)
  beta-L-arabinopyranose = L-ribulose [RHEA:14821]
Step 2 of 3: ribulokinase (EC 2.7.1.16). Genes: araB (SAMN04489732_102351, A0A1H8SYH3)
  L-ribulose + ATP = L-ribulose 5-phosphate + ADP + H(+) [RHEA:22072]
  D-ribulose + ATP = D-ribulose 5-phosphate + ADP + H(+) [RHEA:17601]
